Glutathione biosynthesis in Paxillus rubicundulus Ve08.2h10

Class: Sulfur metabolism. Proteins placed by automatic annotation (unreviewed entries).

Sub-pathway: glutathione from L-cysteine and L-glutamate
Step 1 of 2: glutamate--cysteine ligase (EC 6.3.2.2). Genes: PAXRUDRAFT_831052 (A0A0D0DJB4)
  L-cysteine + L-glutamate + ATP = gamma-L-glutamyl-L-cysteine + ADP + phosphate + H(+) [RHEA:13285]
Step 2 of 2: glutathione synthase (EC 6.3.2.3). Genes: PAXRUDRAFT_834438 (A0A0D0C6U5)
  gamma-L-glutamyl-L-cysteine + glycine + ATP = glutathione + ADP + phosphate + H(+) [RHEA:13557]
